MapMan bin: RNA biosynthesis > transcriptional regulation > bZIP  transcription factor superfamily > transcription factor (bZIP)
Species: Triticum dicoccoides
Database: MapMan bin assignment (PLAZA 5.0)
Identifier: 15.5.4.1
Parent bin: RNA biosynthesis > transcriptional regulation > bZIP  transcription factor superfamily

Genes assigned to this bin (118):
LOC119269296 LOC119269709 LOC119277295 LOC119277350 LOC119277727 LOC119285070 LOC119286368 LOC119288805 LOC119291049 LOC119292849 LOC119298414 LOC119298837 LOC119299300 LOC119300051 LOC119300892 LOC119301254 LOC119302375 LOC119306283 LOC119307101 LOC119307448 LOC119307814 LOC119308206 LOC119310025 LOC119311147 LOC119312206
LOC119315004 LOC119316336 LOC119316932 LOC119318092 LOC119320238 LOC119322660 LOC119323046 LOC119327881 LOC119328932 LOC119329008 LOC119329873 LOC119330099 LOC119331663 LOC119336537 LOC119337551 LOC119338290 LOC119340263 LOC119341869 LOC119349632 LOC119353219 LOC119353281 LOC119356519 LOC119359079 LOC119362343 LOC119363478
LOC119365715 LOC119367432 TRIDC1AG028190 TRIDC1AG040610 TRIDC1AG045550 TRIDC1AG046370 TRIDC1BG032560 TRIDC1BG043770 TRIDC1BG046170 TRIDC1BG051540 TRIDC1BG052520 TRIDC1BG055660 TRIDC2AG017790 TRIDC2AG050990 TRIDC2AG074740 TRIDC2BG015380 TRIDC2BG021550 TRIDC2BG054190 TRIDC3AG018330 TRIDC3AG043420 TRIDC3AG048570 TRIDC3BG023970 TRIDC3BG035060 TRIDC3BG049360 TRIDC4AG017830
TRIDC4AG018620 TRIDC4AG031610 TRIDC4AG033380 TRIDC4BG016760 TRIDC4BG018160 TRIDC4BG030760 TRIDC4BG034850 TRIDC5AG018500 TRIDC5AG024110 TRIDC5AG037490 TRIDC5AG039140 TRIDC5AG044800 TRIDC5AG045920 TRIDC5AG048990 TRIDC5AG058890 TRIDC5AG063230 TRIDC5AG066130 TRIDC5BG021190 TRIDC5BG024970 TRIDC5BG025310 TRIDC5BG041490 TRIDC5BG049760 TRIDC5BG071060 TRIDC6AG011050 TRIDC6AG024480
TRIDC6AG026000 TRIDC6AG044110 TRIDC6BG015840 TRIDC6BG027340 TRIDC6BG029750 TRIDC6BG032200 TRIDC6BG058300 TRIDC7AG026660 TRIDC7AG034880 TRIDC7AG054460 TRIDC7AG068090 TRIDC7AG074060 TRIDC7AG074210 TRIDC7AG075640 TRIDC7BG026360 TRIDC7BG047200 TRIDC7BG047230 TRIDC7BG072150
